Fructose and mannose metabolism - Roseovarius sp. AK1035
KEGG pathway rok00051
Organism: Roseovarius sp. AK1035 (Prokaryotes > Bacteria > Alphaproteobacteria > Roseovarius)
Genes are placed on KEGG's reference pathway by orthology. The organism may not use every step.
Class: Metabolism > Carbohydrate metabolism

GDP-Man biosynthesis, Fru-6P => GDP-Man (module M01000, complete in this genome):
1. D-Fructose 6-phosphate <=> D-Mannose 6-phosphate. D-Mannose 6-phosphate <=> D-Fructose 6-phosphate (R00772, EC 5.3.1.8). Catalysed by mannose-1-phosphate guanylyltransferase / mannose-6-phosphate isomerase: RAK1035_3338.
2. D-Mannose 6-phosphate <=> D-Mannose 1-phosphate (R01818, EC 5.4.2.8). Catalysed by phosphomannomutase / phosphoglucomutase: RAK1035_0191.
3. D-Mannose 1-phosphate => GDP-mannose. GTP + D-Mannose 1-phosphate <=> Diphosphate + GDP-mannose (R00885, EC 2.7.7.13). Catalysed by mannose-1-phosphate guanylyltransferase / mannose-6-phosphate isomerase: RAK1035_3338.

GDP-L-Fuc biosynthesis, GDP-Man => GDP-L-Fuc (module M01016, complete in this genome):
1. GDP-mannose => GDP-4-dehydro-6-deoxy-D-mannose. GDP-mannose <=> GDP-4-dehydro-6-deoxy-D-mannose + H2O (R00888, EC 4.2.1.47). Catalysed by GDPmannose 4,6-dehydratase: RAK1035_3327.
2. GDP-4-dehydro-6-deoxy-D-mannose => GDP-L-fucose. GDP-L-fucose + NADP+ <=> GDP-4-dehydro-6-deoxy-D-mannose + NADPH + H+ (R05692, EC 1.1.1.271). Catalysed by GDP-L-fucose synthase: RAK1035_3322.

Further reactions:
- D-Fructose 1,6-bisphosphate => D-Fructose 6-phosphate. D-Fructose 1,6-bisphosphate + H2O <=> D-Fructose 6-phosphate + Orthophosphate (R00762, EC 3.1.3.11). Catalysed by fructose-1,6-bisphosphatase II / sedoheptulose-1,7-bisphosphatase: RAK1035_3826.
- D-Fructose 1,6-bisphosphate <=> D-Glyceraldehyde 3-phosphate. D-Fructose 1,6-bisphosphate <=> Glycerone phosphate + D-Glyceraldehyde 3-phosphate (R01068, EC 4.1.2.13). Catalysed by fructose-bisphosphate aldolase, class I: RAK1035_3539.
- D-Glyceraldehyde 3-phosphate <=> Glycerone phosphate (R01015, EC 5.3.1.1). Catalysed by triosephosphate isomerase (TIM): RAK1035_3230.
- D-Fructose 1-phosphate <=> Glycerone phosphate + D-Glyceraldehyde (R02568, EC 4.1.2.13). Catalysed by fructose-bisphosphate aldolase, class I: RAK1035_3539.
- D-Mannose => D-Mannose 6-phosphate. Protein N(pi)-phospho-L-histidine + D-Mannose <=> Protein histidine + D-Mannose 6-phosphate (R02630, EC 2.7.1.191). Catalysed by mannose PTS system EIIA component: RAK1035_2130.

Compounds on the reference map, across all species:
D-Fructose 6-phosphate; D-Fructose; GDP-mannose; Glycerone phosphate; D-Glyceraldehyde 3-phosphate; D-Mannose; (S)-Lactate; L-Sorbose; alpha-D-Glucose; D-Mannose 6-phosphate; GDP-L-fucose; D-Fructose 1,6-bisphosphate; Mannitol; (S)-Lactaldehyde; Mannan; L-Rhamnose; D-Glyceraldehyde; D-Mannose 1-phosphate; D-Mannitol 1-phosphate; beta-D-Fructose 2,6-bisphosphate; D-Sorbitol; L-Rhamnulose; GDP-D-mannuronate; L-Fucose; D-Fructose 1-phosphate; Sorbitol 6-phosphate; L-Fuculose 1-phosphate; L-Rhamnulose 1-phosphate; GDP-4-dehydro-6-deoxy-D-mannose; Fructan; D-Allose; L-Fuconate; L-Fuculose; (Alginate)n; L-Rhamnonate; L-Rhamnofuranose; 1,4-beta-D-Mannan; Sorbose 1-phosphate; D-Allose 6-phosphate; GDP-6-deoxy-D-talose; L-Fucose 1-phosphate; L-Rhamnono-1,4-lactone; GDP-6-deoxy-D-mannose; beta-D-Fructose 2-phosphate; 2-Dehydro-3-deoxy-L-fuconate; 2-Dehydro-3-deoxy-L-rhamnonate; (beta-D-Mannuronate)n; Oligouronide with 4-deoxy-alpha-L-erythro-hex-4-enopyranuronosyl group; ADP-mannose; 2-(alpha-D-Mannosyl)-3-phosphoglycerate; 2-O-(alpha-D-Mannosyl)-D-glycerate; L-Fucono-1,5-lactone; D-Allulose 6-phosphate; 2,4-Diketo-3-deoxy-L-fuconate; beta-L-Fucopyranose

Modules complete in this genome:
- GDP-L-Fuc biosynthesis, GDP-Man => GDP-L-Fuc (M01016)
- GDP-Man biosynthesis, Fru-6P => GDP-Man (M01000)

Related pathways:
- Glycolysis / Gluconeogenesis; Galactose metabolism; Ascorbate and aldarate metabolism; Amino sugar and nucleotide sugar metabolism; Pyruvate metabolism
